Tyrosine metabolism - Oceanisphaera profunda
KEGG pathway opf00350
Organism: Oceanisphaera profunda (Prokaryotes > Bacteria > other Gammaproteobacteria > Oceanisphaera)
Genes are placed on KEGG's reference pathway by orthology. The organism may not use every step.
Class: Metabolism > Amino acid metabolism

[Reactions]
- L-Tyrosine <=> 3-(4-Hydroxyphenyl)pyruvate. L-Tyrosine + 2-Oxoglutarate <=> 3-(4-Hydroxyphenyl)pyruvate + L-Glutamate (R00734, EC 2.6.1.57, 2.6.1.9). Catalysed by histidinol-phosphate aminotransferase: CBP31_00320, CBP31_01870; aromatic-amino-acid transaminase: CBP31_00385.
- Tyramine => 4-Hydroxyphenylacetaldehyde. Tyramine + H2O + Oxygen <=> 4-Hydroxyphenylacetaldehyde + Ammonia + Hydrogen peroxide (R02382, EC 1.4.3.4). Catalysed by monoamine oxidase: CBP31_00965.
- Succinate semialdehyde => Succinate. Succinate semialdehyde + NAD+ + H2O <=> Succinate + NADH + H+ (R00713, EC 1.2.1.16). Catalysed by succinate-semialdehyde dehydrogenase / glutarate-semialdehyde dehydrogenase: gabD (CBP31_06880).
- Succinate semialdehyde => Succinate. Succinate semialdehyde + NADP+ + H2O <=> Succinate + NADPH + H+ (R00714, EC 1.2.1.16, 1.2.1.79). Catalysed by succinate-semialdehyde dehydrogenase / glutarate-semialdehyde dehydrogenase: gabD.
- Dopamine => 3,4-Dihydroxyphenylacetaldehyde. Dopamine + H2O + Oxygen <=> 3,4-Dihydroxyphenylacetaldehyde + Ammonia + Hydrogen peroxide (R04300, EC 1.4.3.4). Catalysed by monoamine oxidase: CBP31_00965.
- 3-Methoxytyramine => 3-Methoxy-4-hydroxyphenylacetaldehyde. 3-Methoxytyramine + H2O + Oxygen <=> 3-Methoxy-4-hydroxyphenylacetaldehyde + Hydrogen peroxide + Ammonia (R04890, EC 1.4.3.4). Catalysed by monoamine oxidase: CBP31_00965.
- L-Noradrenaline => 3,4-Dihydroxymandelaldehyde. L-Noradrenaline + H2O + Oxygen <=> 3,4-Dihydroxymandelaldehyde + Ammonia + Hydrogen peroxide (R02532, EC 1.4.3.4). Catalysed by monoamine oxidase: CBP31_00965.
- L-Normetanephrine => 3-Methoxy-4-hydroxyphenylglycolaldehyde. L-Normetanephrine + H2O + Oxygen <=> 3-Methoxy-4-hydroxyphenylglycolaldehyde + Ammonia + Hydrogen peroxide (R04893, EC 1.4.3.4). Catalysed by monoamine oxidase: CBP31_00965.
- L-Adrenaline => 3,4-Dihydroxymandelaldehyde. L-Adrenaline + H2O + Oxygen <=> 3,4-Dihydroxymandelaldehyde + Methylamine + Hydrogen peroxide (R02919, EC 1.4.3.4). Catalysed by monoamine oxidase: CBP31_00965.
- L-Metanephrine => 3-Methoxy-4-hydroxyphenylglycolaldehyde. L-Metanephrine + H2O + Oxygen <=> 3-Methoxy-4-hydroxyphenylglycolaldehyde + Hydrogen peroxide + Methylamine (R04894, EC 1.4.3.4). Catalysed by monoamine oxidase: CBP31_00965.
- 3,4-Dihydroxyphenylethyleneglycol <=> 3,4-Dihydroxymandelaldehyde. 3,4-Dihydroxyphenylethyleneglycol + NAD+ <=> 3,4-Dihydroxymandelaldehyde + NADH + H+ (R04880, EC 1.1.1.1). Catalysed by S-(hydroxymethyl)glutathione dehydrogenase / alcohol dehydrogenase: CBP31_04325, CBP31_15015; alcohol dehydrogenase: CBP31_14020.
